EMBL GEMs Modestobacter caceresii KNN 45 2b: Glycine, serine, alanine, and threonine metabolism
Organism: Modestobacter caceresii KNN 45 2b
3 reactions and 3 genes.
The model file names no subsystems; reactions are grouped by the subsystem or pathway that their identifiers have in BiGG, VMH, KEGG or MetaCyc, so a group may be only a fragment of its pathway.

1. HSDx, EC 1.1.1.3
   L-Homoserine + NAD+ <=> L-Aspartate 4-semialdehyde + H+ + NADH  (cytosol)
   Genes: WP_036340203.1

2. L-allo-Threonine Aldolase, EC 4.1.2.5
   L-Allo-threonine => Acetaldehyde + Glycine  (cytosol)
   Genes: WP_052091019.1 or WP_052091508.1

3. Threonine aldolase, EC 4.1.2.5
   L-Threonine => Acetaldehyde + Glycine  (cytosol)
   Genes: WP_052091019.1 or WP_052091508.1

Genes: WP_036340203.1, WP_052091019.1, WP_052091508.1